Organism: Homo sapiens
Evidence: text mining, prediction, high-throughput screens or automatic expansion of pathway diagrams; not curated as such by hand

Text-mined or predicted regulation:
Transcription factors without a cited paper, each regulates transcription of [this gene product]: CTCF [ARACNe-GTEx, PAZAR, DoRothEA confidence D]; ETS1, FOXA1, RUNX1, SPI1, TFAP2C [PAZAR, DoRothEA confidence D]

Target: CPNE3
Identifier: O75131
Protein name: Copine-3